# Efferocytosis - Musca domestica (house fly)
KEGG pathway mde04148
Organism: Musca domestica (house fly) (Eukaryotes > Animals > Insects > Diptera)
Genes are placed on KEGG's reference pathway by orthology. The organism may not use every step.
Class: Cellular Processes > Transport and catabolism

Interactions and regulation (reference wiring, genes placed by orthology)
Key: -> activation, -| inhibition, => induced expression, =| repressed expression, --- binding, -+- dissociation, ..> indirect effect, -/- lost interaction, ... state change.
101900553 [ANO4] ... Phosphatidylserine
101897299 [XKR4_6_7] ... Phosphatidylserine
ATP8A group (ATP8A, 101891341 [ATP11], 101892723 [ATP11], 101892897 [ATP11]) --- CDC50
ATP8A group ... Phosphatidylserine
101890448 [CALR] --- LRP1
LRP1 --- 101894868 [GULP1]/131804708 [GULP1]
101894868 [GULP1]/131804708 [GULP1] -> Rac2 group (Rac2, RhoL, Mtl, Rac1, 131806997 [RAC1])
drpr --- 101894868 [GULP1]/131804708 [GULP1]
hop phosphorylates rl
Dsor1 phosphorylates rl
rl => SERCA (indirect effect)
SERCA -| CaMKII (indirect effect)
CaMKII phosphorylates p38b
p38b phosphorylates MAPk-Ak2
Crk -> mbc (binding/association)
mbc -> Rac2 group
Ced-12 --- mbc
Rab5 --- Vps8 group (Vps8, Vps11, Vps16A, dor, car)
101893471 [DUSP2S]/131803122 [DUSP2S] -| rl
NAD+ -> Sirt1
Sirt1 -> exd
Vps11 group (Vps11, Vps16A, dor, car, Vps39, lt) --- Rab7

Genes
caspase-1 (101889252): caspase [K04397; EC 3.4.22.60]
101896713: caspase-3 [K04397; EC 3.4.22.60]
131800924: caspase-like [K04397; EC 3.4.22.60]
131802175: caspase-3-like [K04397; EC 3.4.22.60]
Sk2 (101892784): sphingosine kinase 2 [K04718; EC 2.7.1.91]
Sk1 (101896015): sphingosine kinase 2 [K04718; EC 2.7.1.91]
101898986: 85/88 kDa calcium-independent phospholipase A2 [K16343; EC 3.1.1.4]
131806831: 85/88 kDa calcium-independent phospholipase A2-like isoform X1 [K16343; EC 3.1.1.4]
101891592: ADAM 17-like protease isoform X1 [K06059; EC 3.4.24.86]
131805884: ADAM 17-like protease isoform X1 [K06059; EC 3.4.24.86]
kuz (101888784): disintegrin and metalloproteinase domain-containing protein 10 isoform X1 [K06704; EC 3.4.24.81]
101900641: uncharacterized protein LOC101900641 [K06704; EC 3.4.24.81]
131801326: uncharacterized protein LOC131801326 [K06704; EC 3.4.24.81]
131800599: protein similar-like [K08268]
tgo (101895103): aryl hydrocarbon receptor nuclear translocator homolog [K09097]
hop (101895610): tyrosine-protein kinase hopscotch [K04447; EC 2.7.10.2]
rl (101889743): mitogen-activated protein kinase ERK-A [K04371; EC 2.7.11.24]
Dsor1 (101901485): dual specificity mitogen-activated protein kinase kinase dSOR1 isoform X1 [K04368; EC 2.7.12.2]
CrebB (101888107): cyclic AMP response element-binding protein B isoform X1 [K05870]
SERCA (101888949): calcium-transporting ATPase sarcoplasmic/endoplasmic reticulum type isoform X1 [K05853; EC 7.2.2.10]
CaMKII (101888482): calcium/calmodulin-dependent protein kinase type II alpha chain [K04515; EC 2.7.11.17]
p38b (101898223): mitogen-activated protein kinase p38b [K04441; EC 2.7.11.24]
MAPk-Ak2 (101898240): MAP kinase-activated protein kinase 2 isoform X2 [K04443; EC 2.7.11.1]
101893471: dual specificity protein phosphatase Mpk3 isoform X1 [K04459; EC 3.1.3.16, 3.1.3.48]
131803122: dual specificity protein phosphatase Mpk3-like [K04459; EC 3.1.3.16, 3.1.3.48]
101900553: anoctamin-5 [K19499]
101897299: XK-related protein 4 [K26811]
ATP8A (101899577): probable phospholipid-transporting ATPase IA isoform X1 [K14802; EC 7.6.2.1]
101891341: phospholipid-transporting ATPase IF [K26934; EC 7.6.2.1]
101892723: phospholipid-transporting ATPase IF [K26934; EC 7.6.2.1]
101892897: phospholipid-transporting ATPase IF-like [K26934; EC 7.6.2.1]
CDC50 (101900396): cell cycle control protein 50A [K26935]
Fak (101887255): focal adhesion kinase 1 [K05725; EC 2.7.10.2]
Crk (101900499): adapter molecule Crk [K04438]
Ced-12 (101892210): engulfment and cell motility protein 1 [K12366]
mbc (101891400): dedicator of cytokinesis protein 1 isoform X1 [K13708]
Rac2 (101893580): ras-related protein Rac2 [K04392]
RhoL (101897174): ras-like GTP-binding protein RhoL [K04392]
Mtl (101898196): ras-related C3 botulinum toxin substrate 1 isoform X2 [K04392]
Rac1 (101900181): ras-related protein Rac1 [K04392]
131806997: ras-related C3 botulinum toxin substrate 1-like [K04392]
101890448: calreticulin [K08057]
LRP1 (101900675): low-density lipoprotein receptor-related protein 1B [K04550]
drpr (101896323): protein draper isoform X1 [K24068]
101894868: PTB domain-containing adapter protein ced-6 [K23285]
131804708: PTB domain-containing adapter protein ced-6-like [K23285]
Rab5 (101895489): ras-related protein Rab-5B [K07888]
Vps8 (101889244): vacuolar protein sorting-associated protein 8 homolog [K20178]
Vps11 (101893268): vacuolar protein sorting-associated protein 11 homolog [K20179]
Vps16A (101889456): vacuolar protein sorting-associated protein 16 homolog [K20180]
dor (101895041): vacuolar protein sorting-associated protein 18 homolog [K20181]
car (101897303): vacuolar protein sorting-associated protein 33A [K20182]
Rab14 (101889999): ras-related protein Rab-14 [K07881]
Vps39 (101900688): vam6/Vps39-like protein [K20183]
lt (101899989): vacuolar protein sorting-associated protein 41 homolog [K20184]
Rab7 (101898590): ras-related protein rab7 [K07897; EC 3.6.5.2]
101899521: arginase-1 [K01476; EC 3.5.3.1]
131800863: arginase-1-like [K01476; EC 3.5.3.1]
131803206: arginase-1-like [K01476; EC 3.5.3.1]
101892809: ornithine decarboxylase 1 [K01581; EC 4.1.1.17]
ODC (101892980): ornithine decarboxylase [K01581; EC 4.1.1.17]
101893438: ornithine decarboxylase 1 [K01581; EC 4.1.1.17]
131801724: ornithine decarboxylase 1-like [K01581; EC 4.1.1.17]
131801725: ornithine decarboxylase 1-like [K01581; EC 4.1.1.17]
131804733: ornithine decarboxylase 1-like [K01581; EC 4.1.1.17]
whd (101898663): carnitine O-palmitoyltransferase 1, liver isoform isoform X1 [K08765; EC 2.3.1.21]
101889907: cytochrome b-c1 complex subunit Rieske, mitochondrial isoform X1 [K00411; EC 7.1.1.8]
131800731: cytochrome b-c1 complex subunit Rieske, mitochondrial-like isoform X1 [K00411; EC 7.1.1.8]
Sirt1 (101899580): NAD-dependent histone deacetylase sirtuin-1 [K11411; EC 2.3.1.286]
exd (101891714): homeobox protein extradenticle isoform X1 [K09355]
101889354: lipase 3 [K01052; EC 3.1.1.13]
101889527: lipase 3-like [K01052; EC 3.1.1.13]
101897932: lipase 3 [K01052; EC 3.1.1.13]
101901152: lipase 3 [K01052; EC 3.1.1.13]
131801810: lipase 3-like [K01052; EC 3.1.1.13]
131801811: lipase 3-like [K01052; EC 3.1.1.13]
101899469: phospholipase A2 group XV [K06129; EC 3.1.1.5]
csw (101887567): tyrosine-protein phosphatase corkscrew isoform X1 [K07293; EC 3.1.3.48]
